Organism: Lignipirellula cremea Pla85 3 4, genome GCF_007751035.1 (Planctomycetota); 4 of 6 orthologous groups of one pathway present.

- PpsA, Phosphoenolpyruvate synthase/pyruvate phosphate dikinase (COG0574; EC 2.7.9.1;EC 2.7.9.2): Pla8534_RS08050 (WP_197443092.1, 838 aa), Pla8534_RS11725 (WP_145053082.1, 885 aa)
  pyruvate + phosphate + ATP = phosphoenolpyruvate + AMP + diphosphate + H(+); pyruvate + ATP + H2O = phosphoenolpyruvate + AMP + phosphate + 2 H(+)
- PckA, Phosphoenolpyruvate carboxykinase, ATP-dependent (COG1866; EC 4.1.1.49): Pla8534_RS23705 (WP_231756385.1, 532 aa)
  oxaloacetate + ATP = phosphoenolpyruvate + ADP + CO2
- Fbp, Fructose-1,6-bisphosphatase (COG0158; EC 3.1.3.11): Pla8534_RS26195 (WP_231756403.1, 337 aa)
  beta-D-fructose 1,6-bisphosphate + H2O = beta-D-fructose 6-phosphate + phosphate
- SuhB, Archaeal fructose-1,6-bisphosphatase (COG0483; EC 3.1.3.11): Pla8534_RS04905 (WP_145049821.1, 276 aa), Pla8534_RS26270 (WP_145056225.1, 272 aa), Pla8534_RS26320 (WP_145056234.1, 258 aa), Pla8534_RS30285 (WP_145057342.1, 622 aa)
  beta-D-fructose 1,6-bisphosphate + H2O = beta-D-fructose 6-phosphate + phosphate
Not found in this genome: PckG (COG1274), FbpC (COG3855)

Pathway or system: Gluconeogenesis.
